Pathway: Cobalamin transport and metabolism - Acaryochloris sp. 'Moss Beach'
KEGG pathway acam04980
Organism: Acaryochloris sp. 'Moss Beach' (Prokaryotes > Bacteria > Cyanobacteriota > Acaryochloris)
Projected from a reference pathway through KEGG orthologs, so not all of it need apply to this organism.
Class: Organismal Systems > Digestive system

[Interactions and regulation (reference wiring, genes placed by orthology)]
* HRE53_11340 [MMAB] activates Cob(II)alamin by binding.

[Genes]
* HRE53_11340: P-loop NTPase family protein [K00798; EC 2.5.1.17]
* metH (HRE53_04720): methionine synthase [K00548; EC 2.1.1.13]
